Lipopolysaccharide biosynthesis in Vibrio parahaemolyticus PCV08 7
Subsystem of AGORA2 Vibrio parahaemolyticus PCV08 7, a genome-scale metabolic model of Vibrio parahaemolyticus PCV08 7, version 2.01. It holds 30 reactions and 24 genes.

1. 3-deoxy-D-manno-octulosonic-acid 8-phosphate synthease, reversible (KDOPSr), EC 2.5.1.55
   D-Arabinose 5-phosphate + H2O + Phosphoenolpyruvate <=> 3-Deoxy-D-manno-octulosonate 8-phosphate + phosphate  (cytosol)
   Genes: VPPCV08_RS0121610

2. 3-Deoxy-D-manno-octulosonate synthase (KDOS), EC 4.1.2.23
   D-Arabinose + Pyruvate => 3-Deoxy-D-manno-2-octulosonate  (cytosol)

3. 3-deoxy-manno-octulosonate cytidylyltransferase (KDOCT2), EC 2.7.7.38
   CTP + 3-Deoxy-D-manno-2-octulosonate => CMP-3-deoxy-D-manno-octulosonate + Diphosphate  (cytosol)
   Genes: (VPPCV08_RS0116780 or WP_023585388.1) or VPPCV08_RS0104065

4. 3-deoxy-D-manno-octulosonic acid transferase (CDOSKT), EC 2.4.99.13
   CMP-3-deoxy-D-manno-octulosonate + KDO-lipid IV(A) <=> CMP + H+ + KDO(2)-lipid IV(A)  (cytosol)
   Genes: VPPCV08_RS0100390

5. Endotoxin Synthesis (lauroyl transferase) (EDTXS1), EC 2.3.1.-
   Dodecanoyl-ACP (n-C12:0ACP) + KDO(2)-lipid IV(A) => acyl carrier protein + KDO(2)-lipid IV(A) with laurate  (cytosol)
   Genes: VPPCV08_RS0102740 or VPPCV08_RS0105225 or WP_023583817.1 or VPPCV08_RS0100375 or WP_023584230.1 or VPPCV08_RS0100520

6. Endotoxin Synthesis (myristoyl transferase) (EDTXS2), EC 2.3.1.-
   KDO(2)-lipid IV(A) with laurate + Myristoyl-ACP (n-C14:0ACP) => acyl carrier protein + KDO(2)-lipid (A)  (cytosol)

7. heptosyltransferase I (LPS core synthesis) (HEPT1), EC 2.4.1.-
   ADP-L-glycero-D-manno-heptose + KDO(2)-lipid (A) => ADP + H+ + heptosyl-kdo2-lipidA  (cytosol)
   Genes: VPPCV08_RS0100455

8. heptosyltransferase II (LPS core synthesis) (HEPT2), EC 2.4.1.-
   ADP-L-glycero-D-manno-heptose + heptosyl-kdo2-lipidA => ADP + H+ + heptosyl-heptosyl-kdo2-lipidA  (cytosol)
   Genes: VPPCV08_RS0100385

9. LPS heptose kinase I (LPS core synthesis) (HEPK1), EC 2.7.1.166
   ATP + heptosyl-heptosyl-kdo2-lipidA => ADP + H+ + phospho-heptosyl-heptosyl-kdo2-lipidA  (cytosol)

10. heptosyltransferase III (LPS core synthesis) (HEPT3), EC 2.4.1.-
   ADP-L-glycero-D-manno-heptose + phospho-heptosyl-heptosyl-kdo2-lipidA => ADP + H+ + heptosyl-phospho-heptosyl-heptosyl-kdo2-lipidA  (cytosol)

11. LPS heptose kinase II (LPS core synthesis) (HEPK2), EC 2.7.1.167
   ATP + heptosyl-phospho-heptosyl-heptosyl-kdo2-lipidA => ADP + H+ + phospho-heptosyl-phospho-heptosyl-heptosyl-kdo2-lipidA  (cytosol)

12. 3-deoxy-D-manno-octulosonic acid transferase III (LPS core biosynthesis) (MOAT3C), EC 2.4.99.12
   CMP-3-deoxy-D-manno-octulosonate + phospho-heptosyl-phospho-heptosyl-heptosyl-kdo2-lipidA => CMP + H+ + kdo-phospho-heptosyl-phospho-heptosyl-heptosyl-kdo2-lipidA  (cytosol)

13. rhamnosyltransferase I (LPS core biosynthesis) (RHAT1), EC 2.4.1.-
   dTDP-L-rhamnose + kdo-phospho-heptosyl-phospho-heptosyl-heptosyl-kdo2-lipidA => dTDP + H+ + inner core oligosaccharide lipid A (E coli)  (cytosol)

14. glucosyltransferase I (LPS core synthesis) (GLCTR1), EC 2.4.1.-
   inner core oligosaccharide lipid A (E coli) + UDPglucose => glucosyl-inner core oligosaccharide lipid A + H+ + UDP  (cytosol)

15. galactosyltransferase I (LPS core synthesis) (GALT1), EC 2.4.1.-
   glucosyl-inner core oligosaccharide lipid A + UDPglucose => galactosyl-glucosyl-inner core oligosaccharide lipid A + H+ + UDP  (cytosol)

16. glucosyltransferase II (LPS core synthesis) (GLCTR2), EC 2.4.1.-
   galactosyl-glucosyl-inner core oligosaccharide lipid A + UDPglucose => glucosyl-galactosyl-glucosyl-inner core oligosaccharide lipid A + H+ + UDP  (cytosol)

17. glucosyltransferase III (LPS core synthesis) (GLCTR3), EC 2.4.1.-
   glucosyl-galactosyl-glucosyl-inner core oligosaccharide lipid A + UDPglucose => glucosyl-glucosyl-galactosyl-glucosyl-inner core oligosaccharide lipid A + H+ + UDP  (cytosol)

18. heptosyltransferase IV (LPS core synthesis) (HEPT4), EC 2.4.1.56
   ADP-L-glycero-D-manno-heptose + glucosyl-glucosyl-galactosyl-glucosyl-inner core oligosaccharide lipid A => ADP + core oligosaccharide lipid A + H+  (cytosol)

19. 3-deoxy-D-manno-octulosonic acid transferase (MOAT), EC 2.4.99.12
   CMP-3-deoxy-D-manno-octulosonate + 2,3,23-Tetrakis(beta-hydroxymyristoyl)-D-glucosaminyl-1,6-beta-D-glucosamine 1,4-bisphosphate => CMP + H+ + KDO-lipid IV(A)  (cytosol)
   Genes: VPPCV08_RS0100390

20. sedoheptulose 7-phosphate isomerase (reversible) (S7PIr), EC 5.3.1.-
   Sedoheptulose 7-phosphate <=> D-Glycero-D-manno-heptose 7-phosphate  (cytosol)

21. D-glycero-D-manno-heptose 7-phosphate kinase (GMHEPK), EC 2.7.1.167, 2.7.7.70
   ATP + D-Glycero-D-manno-heptose 7-phosphate => ADP + D-Glycero-D-manno-heptose 1,7-bisphosphate + H+  (cytosol)

22. D-glycero-D-manno-heptose 1,7-bisphosphate phosphatase (GMHEPPA), EC 3.1.3.82, 3.1.3.83
   D-Glycero-D-manno-heptose 1,7-bisphosphate + H2O => D-Glycero-D-manno-heptose 1-phosphate + phosphate  (cytosol)
   Genes: VPPCV08_RS0123340

23. D-glycero-D-manno-hepose 1-phosphate adenyltransferase (GMHEPAT), EC 2.7.1.167, 2.7.7.70
   ATP + D-Glycero-D-manno-heptose 1-phosphate + H+ => ADP-D-glycero-D-manno-heptose + Diphosphate  (cytosol)

24. ADP-D-glycero-D-manno-heptose epimerase (AGMHE), EC 5.1.3.20
   ADP-D-glycero-D-manno-heptose => ADP-L-glycero-D-manno-heptose  (cytosol)
   Genes: VPPCV08_RS0100370

25. dTDP-4-dehydrorhamnose reductase, reversible (TDPDRRr), EC 1.1.1.133
   dTDP-4-dehydro-6-deoxy-L-mannose(2-) + H+ + NADPH <=> dTDP-L-rhamnose + NADP+  (cytosol)

26. UDP-3-O-acetylglucosamine deacetylase (UHGADA), EC 3.5.1.108
   H2O + UDP-3-O-(3-hydroxytetradecanoyl)-N-acetylglucosamine => Acetate + UDP-3-O-(3-hydroxytetradecanoyl)-D-glucosamine  (cytosol)
   Genes: WP_023584959.1 or VPPCV08_RS0111960

27. UDP-3-O-(3-hydroxymyristoyl)glucosamine acyltransferase (U23GAAT), EC 2.3.1.191
   (R)-3-Hydroxytetradecanoyl-[acyl-carrier protein] + UDP-3-O-(3-hydroxytetradecanoyl)-D-glucosamine => acyl carrier protein + H+ + UDP-2,3-bis(3-hydroxytetradecanoyl)glucosamine  (cytosol)
   Genes: VPPCV08_RS0104090

28. Lipid A disaccaride synthase (LPADSS), EC 2.4.1.182
   2,3-Bis(3-hydroxytetradecanoyl)-beta-D-glucosaminyl 1-phosphate + UDP-2,3-bis(3-hydroxytetradecanoyl)glucosamine => H+ + Lipid A Disaccharide + UDP  (cytosol)
   Genes: VPPCV08_RS0104105 or WP_005456712.1

29. Tetraacyldisaccharide 4kinase (TDSK), EC 2.7.1.130
   ATP + Lipid A Disaccharide => ADP + H+ + 2,3,23-Tetrakis(beta-hydroxymyristoyl)-D-glucosaminyl-1,6-beta-D-glucosamine 1,4-bisphosphate  (cytosol)
   Genes: VPPCV08_RS0116770 or WP_023585386.1

30. UDP-sugar hydrolase (USHD), EC 3.6.1.45
   H2O + UDP-2,3-bis(3-hydroxytetradecanoyl)glucosamine => 2 H+ + 2,3-Bis(3-hydroxytetradecanoyl)-beta-D-glucosaminyl 1-phosphate + UMP  (cytosol)
   Genes: WP_015296532.1 or VPPCV08_RS0117475

Genes: VPPCV08_RS0100370, VPPCV08_RS0100390, VPPCV08_RS0102740, VPPCV08_RS0105225, WP_023583817.1, VPPCV08_RS0100375, WP_023584230.1, VPPCV08_RS0100520, VPPCV08_RS0123340, VPPCV08_RS0100455, VPPCV08_RS0100385, VPPCV08_RS0116780, WP_023585388.1, VPPCV08_RS0104065, VPPCV08_RS0121610, VPPCV08_RS0104105, WP_005456712.1, VPPCV08_RS0116770, WP_023585386.1, VPPCV08_RS0104090, WP_023584959.1, VPPCV08_RS0111960, WP_015296532.1, VPPCV08_RS0117475